Organism: Ovis aries. Proteins placed by automatic annotation (unreviewed entries).

Member: triose-phosphate isomerase (EC 5.3.1.1); methylglyoxal synthase (EC 4.2.3.3). Genes: TPI1 (A0A6M6R7Y5)
  D-glyceraldehyde 3-phosphate = dihydroxyacetone phosphate [RHEA:18585]
  dihydroxyacetone phosphate = methylglyoxal + phosphate [RHEA:17937]

Pathway: gluconeogenesis (carbohydrate biosynthesis) in Ovis aries.
